L-asparagine biosynthesis I

Organism: Zea mays CML333
Source: MaizeGDB_E2P2_CML333 E2P2 pathway table (computationally predicted pathway/genome database)

Identifier: ASPARAGINE-BIOSYNTHESIS
Pathway class: L-asparagine Biosynthesis
Linked pathways: L-aspartate -> L-aspartate biosynthesis
Evidence in the reference record: experimental

Summary (from the reference record of this pathway):
In addition to be a building block for protein synthesis, asparagine, along with glutamate, glutamine, and aspartate are used to transport nitrogen through out the plant, and they represent 70% total free amino acids in Arabidopsis. Nitrogen is first assimilated from the soil into glutamine and glutamate via glutamine synthetase and glutamate synthase, and later into aspartate and asparagine via aspartate aminotransferase and asparagine synthetase. There are six genes in Arabidopsis that encode aspartate aminotransferase, two for the cytosolic isoform (ASP2 and ASP4), two (ASP5 and AtAAT) for the chloroplast, one (ASP1) for mitochondrial, and one (ASP3) for peroxisomal. ASP2 encodes the major cytosolic isoform. It is responsible for synthesizing the bulk of aspartate in the light, which supplies the precursor for asparagine synthesis in the dark[PMID 12068109]. The chloroplast, mitochondrial and peroxisomal isoforms, along with malate dehydrogenase, are predicted to be involved in shuttling reducing powers (NADH) between subcellular compartments via the malate-aspartate shuttle[PMID 16623902]. There are three genes in Arabidopsis encoding asparagine synthetase. ASN1 and ASN2 are the predominantly expressed genes, and they are mainly detected in the shoots. ASN1 is indicated to be involved in asparagine synthesis in the dark, for nitrogen storage and transport. ASN2 is predicted to be involved in asparagine synthesis in the light, for protein biosynthesis, or for ammonia detoxification under ammonia rich conditions[PMID 9881155].

Reaction steps:
1. ATP + L-aspartate + L-glutamine + H2O => AMP + diphosphate + L-asparagine + L-glutamate + H+ (EC 6.3.5.4; ASNSYNB-RXN)
   enzyme: asparagine synthase (glutamine-hydrolyzing), encoded by Zm00026ab013320, Zm00026ab013330, Zm00026ab013390, Zm00026ab029300, Zm00026ab035660, Zm00026ab035670, Zm00026ab164510, Zm00026ab164520, Zm00026ab218010, Zm00026ab270110, Zm00026ab353370, Zm00026ab353380, Zm00026ab382910, Zm00026ab399120, Zm00026ab408560

Genes (15): Zm00026ab013320, Zm00026ab013330, Zm00026ab013390, Zm00026ab029300, Zm00026ab035660, Zm00026ab035670, Zm00026ab164510, Zm00026ab164520, Zm00026ab218010, Zm00026ab270110, Zm00026ab353370, Zm00026ab353380, Zm00026ab382910, Zm00026ab399120, Zm00026ab408560
